Fatty Acid Metabolism in Luteimonas abyssi XH031
Subsystem of EMBL GEMs Luteimonas abyssi XH031, a genome-scale metabolic model of Luteimonas abyssi XH031. It holds 3 reactions and 1 gene.
The model file names no subsystems; reactions are grouped by the subsystem or pathway that their identifiers have in BiGG, VMH, KEGG or MetaCyc, so a group may be only a fragment of its pathway.

- H+ + Nicotinamide adenine dinucleotide phosphate - reduced + O2 + Palmitoyl-CoA (n-C16:0CoA) -> 2 H2O + Hexadecenoyl-CoA (n-C16:1CoA) + Nicotinamide adenine dinucleotide phosphate in the cytosol. Palmitoyl CoA desaturase  n C160CoA   n C161CoA (EC 1.14.19.1), encoded by WP_058834234.1.
- ATP + 9 Coenzyme A + 7 Flavin adenine dinucleotide oxidized + 8 H2O + 8 Nicotinamide adenine dinucleotide + Octadecenoate (n-C18:1) -> 9 Acetyl-CoA + AMP + 7 Flavin adenine dinucleotide reduced + 8 H+ + 8 Nicotinamide adenine dinucleotide - reduced + Diphosphate in the cytosol. FAO10, no gene assigned.
- 3 H+ + Malonyl-CoA + 2 Nicotinamide adenine dinucleotide phosphate - reduced + Octadecanoate (n-C18:0) -> CO2 + Coenzyme A + H2O + 2 Nicotinamide adenine dinucleotide phosphate + Arachidic acid in the cytosol. FAS200, no gene assigned.